MapMan bin: Lipid metabolism > fatty acid biosynthesis > acetyl-CoA generation
Species: Gossypium hirsutum
Database: MapMan bin assignment (PLAZA 5.0)
Identifier: 5.1.2
Parent bin: Lipid metabolism > fatty acid biosynthesis
Child terms with annotated genes: Lipid metabolism > fatty acid biosynthesis > acetyl-CoA generation > plastidial pyruvate kinase (14); Lipid metabolism > fatty acid biosynthesis > acetyl-CoA generation > plastidial pyruvate dehydrogenase complex (20); Lipid metabolism > fatty acid biosynthesis > acetyl-CoA generation > plastidial acetyl-CoA synthetase (4); Lipid metabolism > fatty acid biosynthesis > acetyl-CoA generation > malonyl-CoA decarboxylase (2)

Lipid metabolism > fatty acid biosynthesis > acetyl-CoA generation > plastidial pyruvate kinase (14):
Gohir.A08G097100, Gohir.A08G187700, Gohir.A09G220800, Gohir.A10G117200, Gohir.A11G029800, Gohir.A12G018300, Gohir.A12G254800, Gohir.D08G108800, Gohir.D08G206000, Gohir.D09G223100, Gohir.D10G150200, Gohir.D11G028300, Gohir.D12G018900, Gohir.D12G254500

Lipid metabolism > fatty acid biosynthesis > acetyl-CoA generation > plastidial pyruvate dehydrogenase complex (20):
- Gohir.D05G252900
- Gohir.D06G143200
- Gohir.A12G191500
- Gohir.D12G193500
- Gohir.D05G150432
- Gohir.A06G196700
- Gohir.D06G204200
- Gohir.A06G138500
- Gohir.A09G235400
- Gohir.A13G054200
- Gohir.D11G105600
- Gohir.A05G250900
- Gohir.D09G064300
- Gohir.A05G147900
- Gohir.D05G150366
- Gohir.A11G101000
- Gohir.D13G067700
- Gohir.D09G236200
- Gohir.D12G120200
- Gohir.A12G116700

Lipid metabolism > fatty acid biosynthesis > acetyl-CoA generation > plastidial acetyl-CoA synthetase (4):
Gohir.A05G405300, Gohir.A06G180800, Gohir.D04G010300, Gohir.D06G187600

Lipid metabolism > fatty acid biosynthesis > acetyl-CoA generation > malonyl-CoA decarboxylase (2):
Gohir.A10G011200 Gohir.D10G010800
